phytol degradation in Enterocloster clostridioformis
Subsystem of YL32 (AGStecher/OMM12-Resource), a genome-scale metabolic model of Enterocloster clostridioformis. It holds 80 reactions and 8 genes.

1. 2,5-dioxopentanoate:NADP+ 5-oxidoreductase (rxn00196_c0), EC 1.2.1.3, 1.1.1.70
   H2O + NADP + 2,5-Dioxopentanoate ⇌ 2 H+ + 2-Oxoglutarate + NADPH  (cytosol)
   Genes: QQR03842_1

2. Ethanol:NAD+ oxidoreductase (rxn00543_c0), EC 1.1.1.1
   NAD + Ethanol ⇌ H+ + NADH + Acetaldehyde  (cytosol)
   Genes: QQR03842_1

3. Acetaldehyde:NAD+ oxidoreductase (rxn00506_c0), EC 1.2.1.3, 1.1.1.70
   H2O + NAD + Acetaldehyde → 2 H+ + NADH + Acetate  (cytosol)
   Genes: QQR03842_1

4. 3-aminopropanal:NAD+ oxidoreductase (rxn00653_c0), EC 1.2.1.3, 1.1.1.70
   2 H+ + NADH + beta-Alanine ⇌ H2O + NAD + 3-Aminopropanal  (cytosol)
   Genes: QQR03842_1

5. Glycerol:NAD+ oxidoreductase (rxn00763_c0), EC 1.1.1.1
   NAD + Glycerol ⇌ H+ + NADH + D-Glyceraldehyde  (cytosol)
   Genes: QQR02659_1 or QQR02731_1 or QQR02739_1 or QQR03842_1

6. D-Glyceraldehyde:NAD+ oxidoreductase (rxn01286_c0), EC 1.2.1.3, 1.1.1.70
   H2O + NAD + D-Glyceraldehyde → 2 H+ + NADH + Glycerate  (cytosol)
   Genes: QQR03842_1

7. Butanoate:CoA ligase (AMP-forming) (rxn00873_c0), EC 6.2.1.3
   ATP + CoA + Butyrate → PPi + H+ + AMP + Butyryl-CoA  (cytosol)

8. hexadecanoyl-CoA:NADP+ trans-2-oxidoreductase (rxn00945_c0), EC 1.3.1.8
   H+ + NADPH + (2E)-Hexadecenoyl-CoA → NADP + Palmitoyl-CoA  (cytosol)
   Genes: QQR01417_1

9. Palmitate:CoA ligase (AMP-forming) (rxn00947_c0), EC 6.2.1.3
   ATP + CoA + Palmitate → PPi + H+ + AMP + Palmitoyl-CoA  (cytosol)

10. 4-Aminobutyraldehyde:NAD+ oxidoreductase (rxn01459_c0), EC 1.2.1.3, 1.1.1.70
   H2O + NADP + 4-Aminobutanal → 2 H+ + NADPH + GABA  (cytosol)
   Genes: QQR03842_1

11. Retinol:NAD+ oxidoreductase (rxn01530_c0), EC 1.1.1.1
   NAD + Retinol ⇌ H+ + NADH + Retinal  (cytosol)
   Genes: QQR03842_1

12. Propane-1,3-diol:NAD+ 1-oxidoreductase (rxn01710_c0), EC 1.1.1.1
   H+ + NADH + Propanal ⇌ NAD + Optal  (cytosol)
   Genes: QQQ99332_1 or QQR00277_1 or QQR02671_1 or QQR03842_1

13. 4-aminobutanal:NAD+ 1-oxidoreductase (rxn01851_c0), EC 1.2.1.3, 1.1.1.70
   H2O + NAD + 4-Aminobutanal → 2 H+ + NADH + GABA  (cytosol)
   Genes: QQR03842_1

14. Phenylethylalcohol:NAD+ oxidoreductase (rxn01902_c0), EC 1.1.1.1
   NAD + 2-phenylethanol ⇌ H+ + NADH + alpha-Tolualdehyde  (cytosol)
   Genes: QQR03842_1

15. Indole-3-acetaldehyde:NAD+ oxidoreductase (rxn01937_c0), EC 1.2.1.3, 1.1.1.70
   H2O + NAD + Indoleacetaldehyde ⇌ 2 H+ + NADH + Indoleacetate  (cytosol)
   Genes: QQR03842_1

16. 2-Propyn-1-al:NAD+ oxidoreductase (rxn02106_c0), EC 1.2.1.3, 1.1.1.70
   H2O + NAD + 2-Propyn-1-al ⇌ 2 H+ + NADH + Propynoate  (cytosol)
   Genes: QQR03842_1

17. D-Glucuronolactone:NAD+ oxidoreductase (rxn02122_c0), EC 1.2.1.3, 1.1.1.70
   2 H2O + NAD + Glucurone → 3 H+ + NADH + D-Glucarate  (cytosol)
   Genes: QQR03842_1

18. 4-Trimethylammoniobutanal:NAD+ 1-oxidoreductase (rxn02350_c0), EC 1.2.1.3, 1.1.1.70
   H2O + NAD + 4-Trimethylammoniobutanal ⇌ 2 H+ + NADH + gamma-butyrobetaine  (cytosol)
   Genes: QQR03842_1

19. 3,4-Dihydroxyphenylacetaldehyde:NAD+ oxidoreductase (rxn02364_c0), EC 1.2.1.3, 1.1.1.70
   H2O + NAD + Protocatechuatealdehyde ⇌ 2 H+ + NADH + Homoprotocatechuate  (cytosol)
   Genes: QQR03842_1

20. trans-Oct-2-enoyl-CoA reductase (rxn02678_c0), EC 1.3.1.8
   H+ + NADPH + (2E)-Octenoyl-CoA → NADP + Octanoyl-CoA  (cytosol)
   Genes: QQR01417_1

21. trans-Dodec-2-enoyl-CoA reductase (rxn02719_c0), EC 1.3.1.8
   H+ + NADPH + (2E)-Dodecenoyl-CoA → NADP + Lauroyl-CoA  (cytosol)
   Genes: QQR01417_1

22. (S)-Methylmalonate semialdehyde:NAD+ oxidoreductase (rxn02729_c0), EC 1.2.1.3, 1.1.1.70
   H2O + NAD + 3-Oxo-2-methylpropanoate ⇌ 2 H+ + NADH + Methylmalonate  (cytosol)
   Genes: QQR03842_1

23. trans-Tetradec-2-enoyl-CoA reductase (rxn02802_c0), EC 1.3.1.8
   H+ + NADPH + (2E)-Tetradecenoyl-CoA → NADP + Myristoyl-CoA  (cytosol)
   Genes: QQR01417_1

24. Imidazole acetaldehyde:NAD+ oxidoreductase (rxn02853_c0), EC 1.2.1.3, 1.1.1.70
   H2O + NAD + Imidazole acetaldehyde ⇌ 2 H+ + NADH + 4-Imidazoleacetate  (cytosol)
   Genes: QQR03842_1

25. 4-Hydroxyphenylethanol:NAD+ oxidoreductase (rxn02996_c0), EC 1.1.1.1
   NAD + Tyrosol ⇌ H+ + NADH + 4-Hydroxyphenylacetaldehyde  (cytosol)
   Genes: QQR03842_1

26. trans-Dec-2-enoyl-CoA reductase (rxn03252_c0), EC 1.3.1.8
   H+ + NADPH + (2E)-Decenoyl-CoA → NADP + Decanoyl-CoA  (cytosol)
   Genes: QQR01417_1

27. rxn03282 (rxn03282_c0), EC 1.1.1.1
   NAD + 5beta-Cholestane-3alpha,7alpha,26-triol ⇌ H+ + NADH + 3alpha,7alpha-Dihydroxy-5beta-cholestan-26-al  (cytosol)
   Genes: QQR03842_1

28. 3alpha,7alpha-Dihydroxy-5beta-cholestan-26-al:NAD+ oxidoreductase (rxn03106_c0), EC 1.2.1.3, 1.1.1.70
   H2O + NAD + 3alpha,7alpha-Dihydroxy-5beta-cholestan-26-al ⇌ 2 H+ + NADH + 3alpha,7alpha-Dihydroxy-5beta-cholestanate  (cytosol)
   Genes: QQR03842_1

29. 3,4-Dihydroxyphenylethyleneglycol:NAD+ oxidoreductase (rxn03333_c0), EC 1.1.1.1
   NAD + 3,4-Dihydroxyphenylethyleneglycol ⇌ H+ + NADH + 3,4-Dihydroxymandelaldehyde  (cytosol)
   Genes: QQR03842_1

30. 3,4-Dihydroxymandelaldehyde:NAD+ oxidoreductase (rxn03335_c0), EC 1.2.1.3, 1.1.1.70
   H2O + NAD + 3,4-Dihydroxymandelaldehyde ⇌ 2 H+ + NADH + Dihydroxymandelic acid  (cytosol)
   Genes: QQR03842_1

31. 3-Methoxy-4-hydroxyphenylglycolaldehyde:NAD+ oxidoreductase (rxn03343_c0), EC 1.2.1.3, 1.1.1.70
   H2O + NAD + 3-Methoxy-4-hydroxyphenylglycolaldehyde ⇌ 2 H+ + NADH + Vanillylmandelic acid  (cytosol)
   Genes: QQR03842_1

32. 5-Hydroxyindoleacetaldehyde:NAD+ oxidoreductase (rxn03354_c0), EC 1.2.1.3, 1.1.1.70
   H2O + NAD + 5-Hydroxyindoleacetaldehyde ⇌ 2 H+ + NADH + 5-Hydroxyindoleacetate  (cytosol)
   Genes: QQR03842_1

33. N4-Acetylaminobutanal:NAD+ oxidoreductase (rxn03423_c0), EC 1.2.1.3, 1.1.1.70
   H2O + NAD + N4-Acetylaminobutanal ⇌ 2 H+ + NADH + 4-Acetamidobutanoate  (cytosol)
   Genes: QQR03842_1

34. Chloroacetaldehyde:NAD+ oxidoreductase (rxn03598_c0), EC 1.2.1.3, 1.1.1.70
   H2O + NAD + 2-Chloroethanal ⇌ 2 H+ + NADH + Chloroacetic acid  (cytosol)
   Genes: QQR03842_1

35. 3-Methylbutanol:NAD(P) oxidoreductase (rxn03955_c0), EC 1.1.1.1
   NAD + Isoamyl alcohol ⇌ H+ + NADH + 3-Methylbutanal  (cytosol)
   Genes: QQR03842_1

36. Aldehyde:NAD+ oxidoreductase (rxn04234_c0), EC 1.2.1.3, 1.1.1.70
   H2O + NAD + Perillaldehyde ⇌ 2 H+ + NADH + Perillic acid  (cytosol)
   Genes: QQR03842_1

37. 1-hydroxymethylnaphthalene:NAD+ oxidoreductase (rxn04726_c0), EC 1.1.1.1
   NAD + 1-Naphthalenemethanol ⇌ H+ + NADH + 1-Naphthaldehyde  (cytosol)
   Genes: QQR03842_1

38. (2-naphthyl)methanol:NAD+ oxidoreductase (rxn04736_c0), EC 1.1.1.1
   NAD + (2-Naphthyl)methanol ⇌ H+ + NADH + 2-Naphthaldehyde  (cytosol)
   Genes: QQR03842_1

39. trans-Hex-2-enoyl-CoA reductase (rxn04793_c0), EC 1.3.1.8
   H+ + NADPH + (2E)-Hexenoyl-CoA → NADP + Hexanoyl-CoA  (cytosol)
   Genes: QQR01417_1

40. Trichloroethanol:NAD+ oxidoreductase (rxn04908_c0), EC 1.1.1.1
   H+ + NADH + Chloral hydrate → H2O + NAD + Trichloroethanol  (cytosol)
   Genes: QQR03842_1

41. FACOAL140(ISO) (rxn05247_c0), EC 6.2.1.3
   ATP + CoA + fa1 → PPi + AMP + fa1coa  (cytosol)

42. FACOAL150(anteiso) (rxn05248_c0), EC 6.2.1.3
   ATP + CoA + fa4 → PPi + AMP + fa4coa  (cytosol)

43. FACOAL150(ISO) (rxn05249_c0), EC 6.2.1.3
   ATP + CoA + fa3 → PPi + AMP + fa3coa  (cytosol)

44. FACOAL160(ISO) (rxn05250_c0), EC 6.2.1.3
   ATP + CoA + fa6 → PPi + AMP + fa6coa  (cytosol)

45. FACOAL170(anteiso) (rxn05251_c0), EC 6.2.1.3
   ATP + CoA + fa12 → PPi + AMP + fa12coa  (cytosol)

46. FACOAL170(ISO) (rxn05252_c0), EC 6.2.1.3
   ATP + CoA + fa11 → PPi + AMP + fa11coa  (cytosol)

47. acyl-coenzyme A ligase (rxn05736_c0), EC 6.2.1.3
   ATP + CoA + Myristic acid → PPi + H+ + AMP + Myristoyl-CoA  (cytosol)

48. fatty-acid-CoA ligase (decanoate transport via vectoral Co-A coupling) (rxn08448_c0), EC 6.2.1.3
   ATP [cytosol] + CoA [cytosol] + H+ [extracellular space] + Decanoate [extracellular space] → PPi [cytosol] + 2 H+ [cytosol] + AMP [cytosol] + Decanoyl-CoA [cytosol]

49. fatty-acid-CoA ligase (dodecanoate transport via vectoral Co-A coupling) (rxn08449_c0), EC 6.2.1.3
   ATP [cytosol] + CoA [cytosol] + H+ [extracellular space] + ddca [extracellular space] → PPi [cytosol] + 2 H+ [cytosol] + AMP [cytosol] + Lauroyl-CoA [cytosol]

50. fatty-acid-CoA ligase (tetradecanoate transport via vectoral Co-A coupling) (rxn08450_c0), EC 6.2.1.3
   ATP [cytosol] + CoA [cytosol] + H+ [extracellular space] + Myristic acid [extracellular space] → PPi [cytosol] + 2 H+ [cytosol] + AMP [cytosol] + Myristoyl-CoA [cytosol]

51. fatty-acid-CoA ligase (tetradecenoate transport via vectoral Co-A coupling) (rxn08451_c0), EC 6.2.1.3
   ATP [cytosol] + CoA [cytosol] + H+ [extracellular space] + tetradecenoate [extracellular space] → PPi [cytosol] + H+ [cytosol] + AMP [cytosol] + Tetradecenoyl-CoA [cytosol]

52. fatty-acid-CoA ligase (hexadecanoate transport via vectoral Co-A coupling) (rxn08452_c0), EC 6.2.1.3
   ATP [cytosol] + CoA [cytosol] + H+ [extracellular space] + Palmitate [extracellular space] → PPi [cytosol] + 2 H+ [cytosol] + AMP [cytosol] + Palmitoyl-CoA [cytosol]

53. fatty-acid-CoA ligase (hexadecenoate transport via vectoral Co-A coupling) (rxn08453_c0), EC 6.2.1.3
   ATP [cytosol] + CoA [cytosol] + H+ [extracellular space] + hexadecenoate [extracellular space] → PPi [cytosol] + H+ [cytosol] + AMP [cytosol] + Hexadecenoyl-CoA [cytosol]

54. fatty-acid-CoA ligase (octadecanoate transport via vectoral Co-A coupling) (rxn08454_c0), EC 6.2.1.3
   ATP [cytosol] + CoA [cytosol] + H+ [extracellular space] + ocdca [extracellular space] → PPi [cytosol] + 2 H+ [cytosol] + AMP [cytosol] + strcoa [cytosol]

55. fatty-acid-CoA ligase (octadecenoate transport via vectoral Co-A coupling) (rxn08455_c0), EC 6.2.1.3
   ATP [cytosol] + CoA [cytosol] + H+ [extracellular space] + octadecenoate [extracellular space] → PPi [cytosol] + H+ [cytosol] + AMP [cytosol] + Octadecenoyl-CoA [cytosol]

56. fatty-acid-CoA ligase (hexanoate transport via vectoral Co-A coupling) (rxn08456_c0), EC 6.2.1.3
   ATP [cytosol] + CoA [cytosol] + H+ [extracellular space] + Hexanoate [extracellular space] → PPi [cytosol] + 2 H+ [cytosol] + AMP [cytosol] + Hexanoyl-CoA [cytosol]

57. fatty-acid-CoA ligase (octanoate transport via vectoral Co-A coupling) (rxn08457_c0), EC 6.2.1.3
   ATP [cytosol] + CoA [cytosol] + H+ [extracellular space] + octanoate [extracellular space] → PPi [cytosol] + 2 H+ [cytosol] + AMP [cytosol] + Octanoyl-CoA [cytosol]

58. fatty-acid--CoA ligase (octadecynoate) (rxn09447_c0), EC 6.2.1.3
   ATP + CoA + octadecynoate → PPi + AMP + Octadecynoyl-CoA  (cytosol)

59. acyl-coenzyme A ligase (rxn09449_c0), EC 6.2.1.3
   ATP + CoA + ocdca → PPi + H+ + AMP + strcoa  (cytosol)

60. acyl-coenzyme A ligase (rxn09452_c0), EC 6.2.1.3
   ATP + CoA + ddca → PPi + H+ + AMP + Lauroyl-CoA  (cytosol)

61. fatty-acid--CoA ligase (decanoate), peroxisomal (rxn09453_c0), EC 6.2.1.3
   ATP + CoA + Decanoate → PPi + H+ + AMP + Decanoyl-CoA  (cytosol)

62. 1-octanal dehydrogenase (NAD+) (rxn09975_c0), EC 1.2.1.3, 1.1.1.70
   H2O + NAD + octanal ⇌ 2 H+ + NADH + octanoate  (cytosol)
   Genes: QQR03842_1

63. octanoyl-CoA ligase (rxn09444_c0), EC 6.2.1.3
   ATP + CoA + octanoate → PPi + H+ + AMP + Octanoyl-CoA  (cytosol)

64. fatty aldehyde dehydrogenase (rxn19124_c0), EC 1.2.1.3, 1.1.1.70
   H2O + NAD + 1-Octanal ⇌ 2 H+ + NADH + octanoate  (cytosol)
   Genes: QQR03842_1

65. fatty-acid--CoA ligase (Iso-C16:1) (rxn10019_c0), EC 6.2.1.3
   ATP + CoA + Fatty acid (Iso-C16:1) ⇌ PPi + H+ + AMP + Iso-C16:1 CoA  (cytosol)

66. fatty-acid--CoA ligase (anteiso-C17:1) (rxn10020_c0), EC 6.2.1.3
   ATP + CoA + Fatty acid (Anteiso-C17:1) ⇌ PPi + H+ + AMP + Anteiso-C17:1 CoA  (cytosol)

67. fatty-acid--CoA ligase (Iso-C17:1) (rxn10021_c0), EC 6.2.1.3
   ATP + CoA + Fatty acid (Iso-C17:1) ⇌ PPi + H+ + AMP + Iso-C17:1 CoA  (cytosol)

68. fatty-acid--CoA ligase (Iso-C14:0) (rxn10404_c0), EC 6.2.1.3
   ATP + CoA + fa1 → PPi + AMP + Iso-C14:0 CoA  (cytosol)

69. fatty-acid--CoA ligase (anteiso-C15:0) (rxn10405_c0), EC 6.2.1.3
   ATP + CoA + fa4 → PPi + AMP + Anteiso-C15:0 CoA  (cytosol)

70. fatty-acid--CoA ligase (Iso-C15:0) (rxn10406_c0), EC 6.2.1.3
   ATP + CoA + fa3 → PPi + AMP + Iso-C15:0 CoA  (cytosol)

71. fatty-acid--CoA ligase (Iso-C16:0) (rxn10407_c0), EC 6.2.1.3
   ATP + CoA + fa6 → PPi + AMP + Iso-C16:0 CoA  (cytosol)

72. fatty-acid--CoA ligase (Iso-C17:0) (rxn10409_c0), EC 6.2.1.3
   ATP + CoA + fa11 → PPi + AMP + Iso-C17:0 CoA  (cytosol)

73. alcophosphamide:NAD+ oxidoreductase (rxn11809_c0), EC 1.1.1.1
   H+ + NADH + Aldophosphamide ⇌ NAD + Alcophosphamide  (cytosol)
   Genes: QQR03842_1

74. 2-phenyl-1,3-propanediol monocarbamate:NAD+ oxidoreductase (rxn11834_c0), EC 1.1.1.1
   NAD + 2-Phenyl-1,3-propanediol monocarbamate ⇌ H+ + NADH + 3-Carbamoyl-2-phenylpropionaldehyde  (cytosol)
   Genes: QQR03842_1

75. 4-hydroxy-5-phenyltetrahydro-1,3-oxazin-2-one:NAD+ oxidoreductase (rxn11838_c0), EC 1.1.1.1
   NAD + 4-Hydroxy-5-phenyltetrahydro-1,3-oxazin-2-one ⇌ H+ + NADH + 5-Phenyl-1,3-oxazinane-2,4-dione  (cytosol)
   Genes: QQR03842_1

76. acyl coa transferase (c18:1(c9)) (rxn12282_c0), EC 6.2.1.3
   ATP + CoA + Oleate → PPi + H+ + AMP + cis-octadec-9-enoyl-coa  (cytosol)

77. trans-3-Chloro-2-propene-1-ol:NAD+ oxidoreductase (rxn14054_c0), EC 1.1.1.1
   NAD + trans-3-Chloro-2-propene-1-ol ⇌ H+ + NADH + 3-Chloroallyl aldehyde  (cytosol)
   Genes: QQR03842_1

78. cis-3-Chloro-2-propene-1-ol:NAD+ oxidoreductase (rxn14089_c0), EC 1.1.1.1
   NAD + cis-3-Chloro-2-propene-1-ol ⇌ H+ + NADH + cis-3-Chloroallyl aldehyde  (cytosol)
   Genes: QQR03842_1

79. 3-Butyn-1-al:NAD+ oxidoreductase (rxn33160_c0), EC 1.2.1.3, 1.1.1.70
   H2O + NAD + 3-Butyn-1-al ⇌ 2 H+ + NADH + 3-Butynoate  (cytosol)
   Genes: QQR03842_1

80. ALDEHYDE DEHYDROGENASE (rxn38862_c0), EC 1.2.1.3, 1.1.1.70
   H2O + NAD + 2-Oxopropanal → 2 H+ + Pyruvate + NADH  (cytosol)
   Genes: QQR03842_1

Genes: QQR03842_1, QQR02659_1, QQR02731_1, QQR02739_1, QQR01417_1, QQQ99332_1, QQR00277_1, QQR02671_1